Isopentenyl diphosphate biosynthesis via mevalonate pathway in Chelonoidis abingdonii

Class: Isoprenoid biosynthesis. Proteins placed by automatic annotation (unreviewed entries).

Sub-pathway: isopentenyl diphosphate from (R)-mevalonate
Step 1 of 3: mevalonate kinase (EC 2.7.1.36). Genes: MVK (A0A8C0FZG9)
  (R)-mevalonate + ATP = (R)-5-phosphomevalonate + ADP + H(+) [RHEA:17065]
Step 2 of 3: phosphomevalonate kinase (EC 2.7.4.2). Genes: PMVK (A0A8C0FYP5)
  (R)-5-phosphomevalonate + ATP = (R)-5-diphosphomevalonate + ADP [RHEA:16341]
